A KEGG organism pathway
Organism: Malus domestica (apple) (Eukaryotes > Plants > Eudicots > Rose family)
Derived from the reference map by orthology, which does not show that the pathway is active here.

Reactions
- Lactosylceramide => Globotriaosylceramide. UDP-D-galactose + Lactosylceramide <=> UDP + Globotriaosylceramide (R05960, EC 2.4.1.228). Catalysed by lactosylceramide 4-alpha-galactosyltransferase: 103434765.
- Globoside => Globotriaosylceramide. H2O + Globoside <=> N-Acetyl-D-galactosamine + Globotriaosylceramide (R05963, EC 3.2.1.52). Catalysed by hexosaminidase: 103433494, 103434574, 139193993.
- Globoside => IV4-alpha-Gal-Gb4Cer. UDP-D-galactose + Globoside <=> UDP + IV4-alpha-Gal-Gb4Cer (R11376, EC 2.4.1.228). Catalysed by lactosylceramide 4-alpha-galactosyltransferase: 103434765.
- NORint => NOR2 antigen. UDP-D-galactose + NORint <=> UDP + NOR2 antigen (R11377, EC 2.4.1.228). Catalysed by lactosylceramide 4-alpha-galactosyltransferase: 103434765.

This pathway is Glycosphingolipid biosynthesis - globo and isoglobo series - Malus domestica (apple).
KEGG pathway mdm00603
Class: Metabolism > Glycan biosynthesis and metabolism
